Organism: Heliobacterium mobile. Proteins placed by automatic annotation (unreviewed entries).

Member: phosphatidylglycerol--prolipoprotein diacylglyceryl transferase (EC 2.5.1.145). Genes: lgt (GJ688_16880, A0A6I3SNL0)
  L-cysteinyl-[prolipoprotein] + a 1,2-diacyl-sn-glycero-3-phospho-(1'-sn-glycerol) = an S-1,2-diacyl-sn-glyceryl-L-cysteinyl-[prolipoprotein] + sn-glycerol 1-phosphate + H(+) [RHEA:56712]

Pathway: lipoprotein biosynthesis (diacylglyceryl transfer) (protein modification) in Heliobacterium mobile.
